One subsystem of Gut microbiome atlas model msp_1174, a genome-scale metabolic model of unclassified Prevotella (metagenomic species pangenome msp_1174): 3 reactions.
The model file names no subsystems; reactions are grouped by the subsystem or pathway that their identifiers have in BiGG, VMH, KEGG or MetaCyc, so a group may be only a fragment of its pathway.

- ATP + H+ + Lipoate <-> PPi + Lipoyl-AMP in the cytosol. ATP:lipoate adenylyltransferase (EC 2.7.7.63), no gene assigned.
- Lipoyl-AMP + Apoprotein -> AMP + H+ + Protein N6-(lipoyl)lysine in the cytosol. rxn07585 (EC 2.7.7.63), no gene assigned.
- 2 S-Adenosyl-L-methionine + 2 S + Protein N6-(octanoyl)lysine -> 2 L-Methionine + 2 5'-Deoxyadenosine + Protein N6-(lipoyl)lysine in the cytosol. protein N6-(octanoyl)lysine:sulfur sulfurtransferase (EC 2.8.1.8), no gene assigned.

Subsystem: Lipoic acid metabolism